Organism: Thermococcus cleftensis. Proteins placed by automatic annotation (unreviewed entries).

Member: archaetidylinositol phosphate synthase (EC 2.7.8.39). Genes: CL1_1535 (I3ZVK0)
  CDP-2,3-bis-O-(phytanyl)-sn-glycerol + 1D-myo-inositol 3-phosphate = saturated 1-archaetidyl-1D-myo-inositol 3-phosphate + CMP + H(+) [RHEA:36823]

Pathway: phospholipid metabolism (lipid metabolism) in Thermococcus cleftensis.
